Pathway: Novobiocin biosynthesis - Synechococcus sp. CB0101
KEGG pathway sync00401
Organism: Synechococcus sp. CB0101 (Prokaryotes > Bacteria > Cyanobacteriota > Synechococcus)
The steps and any description are KEGG's general ones. This genome's genes are matched to them by orthology.
Class: Metabolism > Biosynthesis of other secondary metabolites

Reactions:
* L-Tyrosine <=> 3-(4-Hydroxyphenyl)pyruvate. L-Tyrosine + 2-Oxoglutarate <=> 3-(4-Hydroxyphenyl)pyruvate + L-Glutamate (R00734, EC 2.6.1.1, 2.6.1.9). Catalysed by aspartate aminotransferase: CB0101_01580; histidinol-phosphate aminotransferase: CB0101_14985.
